D-alanine biosynthesis in Pseudomonas brassicacearum

Class: Amino-acid biosynthesis. Proteins placed by automatic annotation (unreviewed entries).

Sub-pathway: D-alanine from L-alanine
Step 1 of 1: alanine racemase (EC 5.1.1.1). Genes: BK659_16520 (A0A423H4P3), BK660_20025 (A0A423I133)
  L-alanine = D-alanine [RHEA:20249]
